Oxidative phosphorylation in Paenirhizobium naphthalenivorans

Class: Energy metabolism. Proteins placed by automatic annotation (unreviewed entries).

Member: cytochrome-c oxidase (EC 7.1.1.9). Genes: coxA (RNA01_10960, A0A512HFD5), fixN (RNA01_19650, A0A512HHW3), fixN1 (RNA01_34080, A0A512HLZ6)
  4 Fe(II)-[cytochrome c] + O2 + 8 H(+)(in) = 4 Fe(III)-[cytochrome c] + 2 H2O + 4 H(+)(out) [RHEA:11436]
Other members. Genes: fixP (RNA01_19680, A0A512HHV4), fixP1 (RNA01_34110, A0A512HM26)
